L-lysine biosynthesis via DAP pathway in Oryza meyeriana var. granulata

Class: Amino-acid biosynthesis. Proteins placed by automatic annotation (unreviewed entries).

Sub-pathway: (S)-tetrahydrodipicolinate from L-aspartate
Step 1 of 4: aspartate kinase (EC 2.7.2.4). Genes: E2562_023801 (A0A6G1C8E3), E2562_009194 (A0A6G1D1E8), E2562_016680 (A0A6G1EK99)
  L-aspartate + ATP = 4-phospho-L-aspartate + ADP [RHEA:23776]
Step 1 of 4: aspartate kinase (EC 2.7.2.4); homoserine dehydrogenase (EC 1.1.1.3). Genes: E2562_018209 (A0A6G1CGY8), E2562_013055 (A0A6G1DI62)
  L-aspartate + ATP = 4-phospho-L-aspartate + ADP [RHEA:23776]
  L-homoserine + NADP(+) = L-aspartate 4-semialdehyde + NADPH + H(+) [RHEA:15761]
  L-homoserine + NAD(+) = L-aspartate 4-semialdehyde + NADH + H(+) [RHEA:15757]
Step 2 of 4: aspartate-semialdehyde dehydrogenase (EC 1.2.1.11). Genes: E2562_033194 (A0A6G1DR33)
  L-aspartate 4-semialdehyde + phosphate + NADP(+) = 4-phospho-L-aspartate + NADPH + H(+) [RHEA:24284]

Sub-pathway: DL-2,6-diaminopimelate from LL-2,6-diaminopimelate
Step 1 of 1: diaminopimelate epimerase (EC 5.1.1.7). Genes: E2562_002313 (A0A6G1BI27)
  (2S,6S)-2,6-diaminopimelate = meso-2,6-diaminopimelate [RHEA:15393]
